# Zfp266
Organism: Mus musculus (translated from human by orthology)
Evidence: text mining, prediction, high-throughput screens or automatic expansion of pathway diagrams; not curated as such by hand
Identifier: A0A1L1SR49

Text-mined or predicted regulation:
1. Transcription factors without a cited paper, each regulates transcription of Zfp266: Ctcf [ARACNe-GTEx, PAZAR, DoRothEA confidence D]; E2f1, Egr1, Esr1, Ets1, Fos, Spi1, Vdr, Znf263 [PAZAR, DoRothEA confidence D]; Setdb1 [ENCODE-proximal, ReMap, DoRothEA confidence D]; Tp53 [HOCOMOCO, JASPAR, PAZAR, DoRothEA confidence C]